Pathway: Ribosome biogenesis in eukaryotes - Corynebacterium imitans
KEGG pathway cii03008
Organism: Corynebacterium imitans (Prokaryotes > Bacteria > Actinomycetota > Corynebacterium)
Derived from the reference map by orthology, which does not show that the pathway is active here.
Only part of this genome's gene assignments is listed here.
Class: Genetic Information Processing > Translation

[Genes]
CIMIT_07845: ribonuclease III [K03685; EC 3.1.26.3]
